One subsystem of 2792977.4 (emmamglass/bacterialvaginosis_interactions), a genome-scale metabolic model of Gardnerella piotii: 3 reactions and 4 genes.
The model file names no subsystems; reactions are grouped by the subsystem or pathway that their identifiers have in BiGG, VMH, KEGG or MetaCyc, so a group may be only a fragment of its pathway.
Identifiers like gva:HMPREF0424_0625 are KEGG genes, often of other species, which seem to stand in for this genome's matching genes.

1. D-fructose-6-phosphate D-erythrose-4-phosphate-lyase (adding phosphate, acetyl-phosphate-forming), EC 4.1.2.22
   6-O-phosphonato-beta-D-fructofuranose + Phosphate -> H2O + Acetylphosphate + D-Erythrose4-phosphate  (cytosol)
   Genes: gva:HMPREF0424_0625

2. Sedoheptulose 1,7-Bisphosphate D-Glyceraldehyde-3-Phosphate-Lyase, EC 4.1.2.-, 4.1.2.13
   Glycerone-phosphate + D-Erythrose4-phosphate <-> Sedoheptulose 1,7-bisphosphate  (cytosol)
   Genes: gvg:HMPREF0421_20056

3. Transketolase, Putative, EC 2.2.1.1
   D-fructose-6-phosphate + Glyceraldehyde3-phosphate <-> D-Xylulose5-phosphate + D-Erythrose4-phosphate  (cytosol)
   Genes: gva:HMPREF0424_0902 or apv:Apar_0129

Subsystem: Carbon fixation in photosynthetic organisms